# CLEC7A
Organism: Homo sapiens
Evidence: text mining, prediction, high-throughput screens or automatic expansion of pathway diagrams; not curated as such by hand
Identifier: Q9BXN2
Protein name: C-type lectin domain family 7 member A

Text-mined or predicted regulation:
1. EGR1 (Early growth response protein 1) induces transcription of CLEC7A [GEREDB; PMID 19365618]
2. SPI1 (Transcription factor PU.1) induces transcription of CLEC7A [ExTRI; PMID 20065023]
3. Transcription factors without a cited paper, each regulates transcription of CLEC7A: CTCF, PRDM14, STAT1, TAL1, TFAP2C [PAZAR, DoRothEA confidence D]
4. Phosphorylation at Tyr15 by SRC [Li2012, Reactome]